aplnr2
Organism: Danio rerio

Ligands in cell-cell communication lists:
- apln (Apelin): listed by CellChatDB; APELIN signalling; secreted signaling; KEGG: mmu04371